Tetrahydrofolate biosynthesis in Alloscardovia omnicolens F0580

Class: Cofactor biosynthesis. Proteins placed by automatic annotation (unreviewed entries).

Sub-pathway: 2-amino-4-hydroxy-6-hydroxymethyl-7,8-dihydropteridine diphosphate from 7,8-dihydroneopterin triphosphate
Step 4 of 4: 2-amino-4-hydroxy-6-hydroxymethyldihydropteridine diphosphokinase (EC 2.7.6.3); dihydroneopterin aldolase (EC 4.1.2.25). Genes: HMPREF9244_00676 (U1RBM1)
  6-hydroxymethyl-7,8-dihydropterin + ATP = (7,8-dihydropterin-6-yl)methyl diphosphate + AMP + H(+) [RHEA:11412]
  7,8-dihydroneopterin = 6-hydroxymethyl-7,8-dihydropterin + glycolaldehyde [RHEA:10540]

Sub-pathway: 7,8-dihydrofolate from 2-amino-4-hydroxy-6-hydroxymethyl-7,8-dihydropteridine diphosphate and 4-aminobenzoate
Step 1 of 2: dihydropteroate synthase (EC 2.5.1.15). Genes: HMPREF9244_00675 (U1SGC2)
  (7,8-dihydropterin-6-yl)methyl diphosphate + 4-aminobenzoate = 7,8-dihydropteroate + diphosphate [RHEA:19949]

Not placed at a step:
Other members. Genes: HMPREF9244_00496 (U1RBQ5)
